A KEGG organism pathway
Organism: Arthrobacter jiangjiafuii (Prokaryotes > Bacteria > Actinomycetota > Arthrobacter)
Projected from a reference pathway through KEGG orthologs, so not all of it need apply to this organism.

## Reaction sequence 1
1) Pyruvate + Thiamin diphosphate => 2-(alpha-Hydroxyethyl)thiamine diphosphate. Pyruvate + Thiamin diphosphate <=> 2-(alpha-Hydroxyethyl)thiamine diphosphate + CO2 (R00014, EC 1.2.4.1). Catalysed by pyruvate dehydrogenase E1 component: aceE (KKR91_11065).
2) 2-(alpha-Hydroxyethyl)thiamine diphosphate + Enzyme N6-(lipoyl)lysine <=> [Dihydrolipoyllysine-residue acetyltransferase] S-acetyldihydrolipoyllysine + Thiamin diphosphate (R03270, EC 1.2.4.1). Catalysed by pyruvate dehydrogenase E1 component: aceE.
3) [Dihydrolipoyllysine-residue acetyltransferase] S-acetyldihydrolipoyllysine => Acetyl-CoA + Enzyme N6-(dihydrolipoyl)lysine. Acetyl-CoA + Enzyme N6-(dihydrolipoyl)lysine <=> CoA + [Dihydrolipoyllysine-residue acetyltransferase] S-acetyldihydrolipoyllysine (R02569, EC 2.3.1.12). Catalysed by pyruvate dehydrogenase E2 component (dihydrolipoyllysine-residue acetyltransferase): sucB (KKR91_06745).
- Alternative to steps 1-3: Pyruvate => Acetyl-CoA. Pyruvate + CoA + NAD+ <=> Acetyl-CoA + CO2 + NADH + H+ (R00209, EC 1.2.1.104). Catalysed by pyruvate dehydrogenase E1 component: aceE; dihydrolipoyl dehydrogenase: lpdA (KKR91_06750), lpdA (KKR91_09670); pyruvate dehydrogenase E2 component (dihydrolipoyllysine-residue acetyltransferase): sucB.
4) Enzyme N6-(dihydrolipoyl)lysine <=> Enzyme N6-(lipoyl)lysine. Enzyme N6-(dihydrolipoyl)lysine + NAD+ <=> Enzyme N6-(lipoyl)lysine + NADH + H+ (R07618, EC 1.8.1.4). Catalysed by dihydrolipoyl dehydrogenase: lpdA.

## Reaction sequence 2
1) Octanoyl-[acp] => [Lipoyl-carrier protein E2]-N6-octanoyl-L-lysine. Octanoyl-[acp] + Lipoyl-carrier protein E2 <=> [Lipoyl-carrier protein E2]-N6-octanoyl-L-lysine + Acyl-carrier protein (R12427, EC 2.3.1.181). Catalysed by lipoyl(octanoyl) transferase: lipB (KKR91_06720).
2) [Lipoyl-carrier protein E2]-N6-octanoyl-L-lysine => Enzyme N6-(dihydrolipoyl)lysine. [Lipoyl-carrier protein E2]-N6-octanoyl-L-lysine + [Fe-S] cluster scaffold protein carrying a [4Fe-4S]2+ cluster + 2 S-Adenosyl-L-methionine + 2 Reduced [2Fe-2S] ferredoxin + 8 H+ <=> Enzyme N6-(dihydrolipoyl)lysine + [Fe-S] cluster scaffold protein + 2 Hydrogen sulfide + 4 Fe2+ + 2 L-Methionine + 2 5'-Deoxyadenosine + 2 Oxidized [2Fe-2S] ferredoxin (R12423, EC 2.8.1.8). Catalysed by lipoyl synthase: lipA (KKR91_06715).
3) From the substrate of step 1: Octanoyl-[acp] => [Glycine cleavage system H]-N6-octanoyl-L-lysine. Octanoyl-[acp] + Glycine cleavage system H <=> [Glycine cleavage system H]-N6-octanoyl-L-lysine + Acyl-carrier protein (R12428, EC 2.3.1.181). Catalysed by lipoyl(octanoyl) transferase: lipB.
4) [Glycine cleavage system H]-N6-octanoyl-L-lysine => Dihydrolipoylprotein. [Glycine cleavage system H]-N6-octanoyl-L-lysine + [Fe-S] cluster scaffold protein carrying a [4Fe-4S]2+ cluster + 2 S-Adenosyl-L-methionine + 2 Reduced [2Fe-2S] ferredoxin + 8 H+ <=> Dihydrolipoylprotein + [Fe-S] cluster scaffold protein + 2 Hydrogen sulfide + 4 Fe2+ + 2 L-Methionine + 2 5'-Deoxyadenosine + 2 Oxidized [2Fe-2S] ferredoxin (R12424, EC 2.8.1.8). Catalysed by lipoyl synthase: lipA.

## Reaction sequence 3
1) Glycine + Lipoylprotein <=> [Protein]-S8-aminomethyldihydrolipoyllysine + CO2 (R03425, EC 1.4.4.2). Catalysed by glycine cleavage system P protein (glycine dehydrogenase): gcvP (KKR91_16195).
2) [Protein]-S8-aminomethyldihydrolipoyllysine + Tetrahydrofolate <=> Dihydrolipoylprotein + 5,10-Methylenetetrahydrofolate + Ammonia (R04125, EC 2.1.2.10). Catalysed by glycine cleavage system T protein (aminomethyltransferase): gcvT (KKR91_16190).
3) Dihydrolipoylprotein <=> Lipoylprotein. Dihydrolipoylprotein + NAD+ <=> Lipoylprotein + NADH + H+ (R03815, EC 1.8.1.4). Catalysed by dihydrolipoyl dehydrogenase: lpdA.
4) From the substrate of step 2: Glycine + Tetrahydrofolate => Ammonia + 5,10-Methylenetetrahydrofolate. Glycine + Tetrahydrofolate + NAD+ <=> 5,10-Methylenetetrahydrofolate + Ammonia + CO2 + NADH + H+ (R01221, EC 1.4.1.27). Catalysed by glycine cleavage system P protein (glycine dehydrogenase): gcvP; dihydrolipoyl dehydrogenase: lpdA; glycine cleavage system T protein (aminomethyltransferase): gcvT; glycine cleavage system H protein: gcvH (KKR91_16185).

## Further reactions
- Links Enzyme N6-(dihydrolipoyl)lysine + 2-Methylpropanoyl-CoA and [Dihydrolipoyllysine-residue (2-methylpropanoyl)transferase] S-(2-methylpropanoyl)dihydrolipoyllysine. 2-Methylpropanoyl-CoA + Enzyme N6-(dihydrolipoyl)lysine <=> CoA + [Dihydrolipoyllysine-residue (2-methylpropanoyl)transferase] S-(2-methylpropanoyl)dihydrolipoyllysine (R02662, EC 2.3.1.168). Catalysed by 2-oxoisovalerate dehydrogenase E2 component (dihydrolipoyl transacylase): KKR91_05565, KKR91_14400, KKR91_16320.
- Links Enzyme N6-(dihydrolipoyl)lysine + (S)-2-Methylbutanoyl-CoA and [Dihydrolipoyllysine-residue (2-methylpropanoyl)transferase] S-(2-methylbutanoyl)dihydrolipoyllysine. (S)-2-Methylbutanoyl-CoA + Enzyme N6-(dihydrolipoyl)lysine <=> CoA + [Dihydrolipoyllysine-residue (2-methylpropanoyl)transferase] S-(2-methylbutanoyl)dihydrolipoyllysine (R03174, EC 2.3.1.168). Catalysed by 2-oxoisovalerate dehydrogenase E2 component (dihydrolipoyl transacylase): KKR91_05565, KKR91_14400, KKR91_16320.
- Links Enzyme N6-(dihydrolipoyl)lysine + 3-Methylbutanoyl-CoA and [Dihydrolipoyllysine-residue (2-methylpropanoyl)transferase] S-(3-methylbutanoyl)dihydrolipoyllysine. 3-Methylbutanoyl-CoA + Enzyme N6-(dihydrolipoyl)lysine <=> CoA + [Dihydrolipoyllysine-residue (2-methylpropanoyl)transferase] S-(3-methylbutanoyl)dihydrolipoyllysine (R04097, EC 2.3.1.168). Catalysed by 2-oxoisovalerate dehydrogenase E2 component (dihydrolipoyl transacylase): KKR91_05565, KKR91_14400, KKR91_16320.
- 2-Oxoglutarate + Thiamin diphosphate => 3-Carboxy-1-hydroxypropyl-ThPP. 2-Oxoglutarate + Thiamin diphosphate <=> 3-Carboxy-1-hydroxypropyl-ThPP + CO2 (R00621, EC 1.2.4.2). Catalysed by multifunctional 2-oxoglutarate metabolism enzyme: KKR91_12155.
- 3-Carboxy-1-hydroxypropyl-ThPP + Enzyme N6-(lipoyl)lysine <=> [Dihydrolipoyllysine-residue succinyltransferase] S-succinyldihydrolipoyllysine + Thiamin diphosphate (R03316, EC 1.2.4.2). Catalysed by multifunctional 2-oxoglutarate metabolism enzyme: KKR91_12155.
- Links Thiamin diphosphate + 3-Methyl-2-oxobutanoic acid and 2-Methyl-1-hydroxypropyl-ThPP. 3-Methyl-2-oxobutanoic acid + Thiamin diphosphate <=> 2-Methyl-1-hydroxypropyl-ThPP + CO2 (R07599, EC 1.2.4.4). Catalysed by 2-oxoisovalerate dehydrogenase E1 component subunit alpha: pdhA (KKR91_05555), pdhA (KKR91_14410), pdhA (KKR91_16330); 2-oxoisovalerate dehydrogenase E1 component subunit beta: KKR91_05560, KKR91_14405, KKR91_16325.
- Links 2-Methyl-1-hydroxypropyl-ThPP + Enzyme N6-(lipoyl)lysine and Thiamin diphosphate + [Dihydrolipoyllysine-residue (2-methylpropanoyl)transferase] S-(2-methylpropanoyl)dihydrolipoyllysine. 2-Methyl-1-hydroxypropyl-ThPP + Enzyme N6-(lipoyl)lysine <=> [Dihydrolipoyllysine-residue (2-methylpropanoyl)transferase] S-(2-methylpropanoyl)dihydrolipoyllysine + Thiamin diphosphate (R07600, EC 1.2.4.4). Catalysed by 2-oxoisovalerate dehydrogenase E1 component subunit alpha: pdhA; 2-oxoisovalerate dehydrogenase E1 component subunit beta: KKR91_05560, KKR91_14405, KKR91_16325.
- Links Thiamin diphosphate + 4-Methyl-2-oxopentanoate and 3-Methyl-1-hydroxybutyl-ThPP. 4-Methyl-2-oxopentanoate + Thiamin diphosphate <=> 3-Methyl-1-hydroxybutyl-ThPP + CO2 (R07601, EC 1.2.4.4). Catalysed by 2-oxoisovalerate dehydrogenase E1 component subunit alpha: pdhA; 2-oxoisovalerate dehydrogenase E1 component subunit beta: KKR91_05560, KKR91_14405, KKR91_16325.
- Links 3-Methyl-1-hydroxybutyl-ThPP + Enzyme N6-(lipoyl)lysine and Thiamin diphosphate + [Dihydrolipoyllysine-residue (2-methylpropanoyl)transferase] S-(3-methylbutanoyl)dihydrolipoyllysine. 3-Methyl-1-hydroxybutyl-ThPP + Enzyme N6-(lipoyl)lysine <=> [Dihydrolipoyllysine-residue (2-methylpropanoyl)transferase] S-(3-methylbutanoyl)dihydrolipoyllysine + Thiamin diphosphate (R07602, EC 1.2.4.4). Catalysed by 2-oxoisovalerate dehydrogenase E1 component subunit alpha: pdhA; 2-oxoisovalerate dehydrogenase E1 component subunit beta: KKR91_05560, KKR91_14405, KKR91_16325.
- Links Thiamin diphosphate + (S)-3-Methyl-2-oxopentanoic acid and 2-Methyl-1-hydroxybutyl-ThPP. (S)-3-Methyl-2-oxopentanoic acid + Thiamin diphosphate <=> 2-Methyl-1-hydroxybutyl-ThPP + CO2 (R07603, EC 1.2.4.4). Catalysed by 2-oxoisovalerate dehydrogenase E1 component subunit alpha: pdhA; 2-oxoisovalerate dehydrogenase E1 component subunit beta: KKR91_05560, KKR91_14405, KKR91_16325.
- Links 2-Methyl-1-hydroxybutyl-ThPP + Enzyme N6-(lipoyl)lysine and Thiamin diphosphate + [Dihydrolipoyllysine-residue (2-methylpropanoyl)transferase] S-(2-methylbutanoyl)dihydrolipoyllysine. 2-Methyl-1-hydroxybutyl-ThPP + Enzyme N6-(lipoyl)lysine <=> [Dihydrolipoyllysine-residue (2-methylpropanoyl)transferase] S-(2-methylbutanoyl)dihydrolipoyllysine + Thiamin diphosphate (R07604, EC 1.2.4.4). Catalysed by 2-oxoisovalerate dehydrogenase E1 component subunit alpha: pdhA; 2-oxoisovalerate dehydrogenase E1 component subunit beta: KKR91_05560, KKR91_14405, KKR91_16325.
- [Dihydrolipoyllysine-residue succinyltransferase] S-succinyldihydrolipoyllysine => Succinyl-CoA + Enzyme N6-(dihydrolipoyl)lysine. Succinyl-CoA + Enzyme N6-(dihydrolipoyl)lysine <=> CoA + [Dihydrolipoyllysine-residue succinyltransferase] S-succinyldihydrolipoyllysine (R02570, EC 2.3.1.61). Catalysed by multifunctional 2-oxoglutarate metabolism enzyme: KKR91_12155.
- (R)-Lipoate => Lipoyl-AMP. ATP + (R)-Lipoate <=> Diphosphate + Lipoyl-AMP (R07770, EC 6.3.1.20). Catalysed by lipoate---protein ligase: KKR91_09165.
- Octanoic acid => [Lipoyl-carrier protein E2]-N6-octanoyl-L-lysine. ATP + Octanoic acid + Lipoyl-carrier protein E2 <=> [Lipoyl-carrier protein E2]-N6-octanoyl-L-lysine + AMP + Diphosphate (R12429, EC 6.3.1.20). Catalysed by lipoate---protein ligase: KKR91_09165.
- (R)-Lipoate => Lipoylprotein. ATP + (R)-Lipoate + Glycine cleavage system H <=> Lipoylprotein + AMP + Diphosphate (R12433, EC 6.3.1.20). Catalysed by lipoate---protein ligase: KKR91_09165.
- Dihydrolipoate => Dihydrolipoyl-AMP. ATP + Dihydrolipoate <=> Dihydrolipoyl-AMP + Diphosphate (R12434). Catalysed by lipoate---protein ligase: KKR91_09165.
- (R)-Lipoate => Enzyme N6-(lipoyl)lysine. ATP + (R)-Lipoate + Lipoyl-carrier protein E2 <=> Enzyme N6-(lipoyl)lysine + AMP + Diphosphate (R12449, EC 6.3.1.20). Catalysed by lipoate---protein ligase: KKR91_09165.

The pathway described above: Lipoic acid metabolism - Arthrobacter jiangjiafuii
KEGG pathway ajg00785
Class: Metabolism > Metabolism of cofactors and vitamins

## Modules complete in this genome
- Glycine cleavage system (M00621)
- Pyruvate oxidation, pyruvate => acetyl-CoA (M00307)
- Lipoic acid biosynthesis, plants and bacteria, octanoyl-ACP => dihydrolipoyl-E2/H (M00881)
